Lipoprotein biosynthesis (diacylglyceryl transfer) in Amycolatopsis vancoresmycina DSM 44592

Class: Protein modification. Proteins placed by automatic annotation (unreviewed entries).

Member: phosphatidylglycerol--prolipoprotein diacylglyceryl transferase (EC 2.5.1.145). Genes: lgt (H480_15336, R1G8A8)
  L-cysteinyl-[prolipoprotein] + a 1,2-diacyl-sn-glycero-3-phospho-(1'-sn-glycerol) = an S-1,2-diacyl-sn-glyceryl-L-cysteinyl-[prolipoprotein] + sn-glycerol 1-phosphate + H(+) [RHEA:56712]
